Organism: Oryza sativa ssp. japonica
Source: MapMan bin assignment (PLAZA 5.0)

Genes assigned to this bin (1):
- LOC4333898 (threonine dehydratase 1 biosynthetic, chloroplastic)

MapMan bin: Amino acid metabolism > degradation > threonine > threonine dehydratase
Identifier: 4.2.5.2
Parent bin: Amino acid metabolism > degradation > threonine
